MapMan bin: RNA biosynthesis > RNA polymerase II-dependent transcription > transcription co-activation > TFIId complex > TATA-box-binding component
Species: Anthoceros agrestis
Database: MapMan bin assignment (PLAZA 5.0)
Identifier: 15.3.4.2.1
Parent bin: RNA biosynthesis > RNA polymerase II-dependent transcription > transcription co-activation > TFIId complex

Genes assigned to this bin (1):
- AagrBONN_evm.TU.Sc2ySwM_228.2864
